Non-homologous end-joining - Streptomyces rimosus
KEGG pathway srim03450
Organism: Streptomyces rimosus (Prokaryotes > Bacteria > Actinomycetota > Streptomyces)
Derived from the reference map by orthology, which does not show that the pathway is active here.
Only part of this genome's gene assignments is listed here.
Class: Genetic Information Processing > Replication and repair

## Genes
  CP984_20280: ATP-dependent DNA ligase [K01971; EC 6.5.1.1]
